Respiratory complex I (mitochondrial) in Capsella grandiflora

Organism: Capsella grandiflora. PlantSEED functional roles with their genes and reactions; genes were assigned by protein similarity to curated Arabidopsis enzymes.

NADH dehydrogenase [ubiquinone] (EC 1.6.5.3) mitochondrial-encoded chain 2, ND2
  genes: Cagra.14421s0003.1
  NADH [inside] + 5 H+ [inside] + Ubiquinone-8 [inside] => NAD [inside] + 4 H+ [outside] + Ubiquinol-8 [inside]
NADH dehydrogenase [ubiquinone] (EC 1.6.5.3) mitochondrial-encoded chain 4, ND4
  genes: Cagra.5120s0013.1
  NADH [inside] + 5 H+ [inside] + Ubiquinone-8 [inside] => NAD [inside] + 4 H+ [outside] + Ubiquinol-8 [inside]
NADH dehydrogenase [ubiquinone] (EC 1.6.5.3) mitochondrial-encoded chain 4L, ND4L
  genes: Cagra.0182s0003.1
  NADH [inside] + 5 H+ [inside] + Ubiquinone-8 [inside] => NAD [inside] + 4 H+ [outside] + Ubiquinol-8 [inside]
NADH dehydrogenase [ubiquinone] (EC 1.6.5.3) mitochondrial-encoded chain 5, ND5
  genes: Cagra.8346s0002.1
  NADH [inside] + 5 H+ [inside] + Ubiquinone-8 [inside] => NAD [inside] + 4 H+ [outside] + Ubiquinol-8 [inside]
NADH dehydrogenase [ubiquinone] 1 alpha subcomplex subunit 1
  genes: Cagra.2991s0031.1
  NADH [inside] + 5 H+ [inside] + Ubiquinone-8 [inside] => NAD [inside] + 4 H+ [outside] + Ubiquinol-8 [inside]
NADH dehydrogenase [ubiquinone] 1 alpha subcomplex subunit 12
  genes: Cagra.2098s0076.1
  NADH [inside] + 5 H+ [inside] + Ubiquinone-8 [inside] => NAD [inside] + 4 H+ [outside] + Ubiquinol-8 [inside]
NADH dehydrogenase [ubiquinone] 1 alpha subcomplex subunit 13
  genes: Cagra.0301s0062.1, Cagra.1671s0082.1
  NADH [inside] + 5 H+ [inside] + Ubiquinone-8 [inside] => NAD [inside] + 4 H+ [outside] + Ubiquinol-8 [inside]
NADH dehydrogenase [ubiquinone] 1 alpha subcomplex subunit 2
  genes: Cagra.1950s0002.1
  NADH [inside] + 5 H+ [inside] + Ubiquinone-8 [inside] => NAD [inside] + 4 H+ [outside] + Ubiquinol-8 [inside]
NADH dehydrogenase [ubiquinone] 1 alpha subcomplex subunit 5
  genes: Cagra.0084s0028.1
  NADH [inside] + 5 H+ [inside] + Ubiquinone-8 [inside] => NAD [inside] + 4 H+ [outside] + Ubiquinol-8 [inside]
NADH dehydrogenase [ubiquinone] 1 alpha subcomplex subunit 6
  genes: Cagra.0430s0056.1
  NADH [inside] + 5 H+ [inside] + Ubiquinone-8 [inside] => NAD [inside] + 4 H+ [outside] + Ubiquinol-8 [inside]
NADH dehydrogenase [ubiquinone] 1 alpha subcomplex subunit 8
  genes: Cagra.0263s0007.1, Cagra.24395s0001.1
  NADH [inside] + 5 H+ [inside] + Ubiquinone-8 [inside] => NAD [inside] + 4 H+ [outside] + Ubiquinol-8 [inside]
NADH dehydrogenase [ubiquinone] 1 alpha subcomplex subunit 9
  genes: Cagra.5341s0003.1
  NADH [inside] + 5 H+ [inside] + Ubiquinone-8 [inside] => NAD [inside] + 4 H+ [outside] + Ubiquinol-8 [inside]
NADH dehydrogenase [ubiquinone] 1 beta subcomplex subunit 10
  genes: Cagra.1613s0012.1, Cagra.1681s0010.1
  NADH [inside] + 5 H+ [inside] + Ubiquinone-8 [inside] => NAD [inside] + 4 H+ [outside] + Ubiquinol-8 [inside]
NADH dehydrogenase [ubiquinone] 1 beta subcomplex subunit 2
  genes: Cagra.0799s0091.1
  NADH [inside] + 5 H+ [inside] + Ubiquinone-8 [inside] => NAD [inside] + 4 H+ [outside] + Ubiquinol-8 [inside]
NADH dehydrogenase [ubiquinone] 1 beta subcomplex subunit 3
  genes: Cagra.3501s0056.1, Cagra.0534s0040.1
  NADH [inside] + 5 H+ [inside] + Ubiquinone-8 [inside] => NAD [inside] + 4 H+ [outside] + Ubiquinol-8 [inside]
NADH dehydrogenase [ubiquinone] 1 beta subcomplex subunit 7
  genes: Cagra.0549s0005.1
  NADH [inside] + 5 H+ [inside] + Ubiquinone-8 [inside] => NAD [inside] + 4 H+ [outside] + Ubiquinol-8 [inside]
NADH dehydrogenase [ubiquinone] 1 beta subcomplex subunit 8
  genes: Cagra.9332s0003.1
  NADH [inside] + 5 H+ [inside] + Ubiquinone-8 [inside] => NAD [inside] + 4 H+ [outside] + Ubiquinol-8 [inside]
NADH dehydrogenase [ubiquinone] 1 beta subcomplex subunit 9
  genes: Cagra.2350s0019.1
  NADH [inside] + 5 H+ [inside] + Ubiquinone-8 [inside] => NAD [inside] + 4 H+ [outside] + Ubiquinol-8 [inside]
NADH dehydrogenase [ubiquinone] flavoprotein 1 (EC 1.6.5.3) (EC 1.6.99.3)
  genes: Cagra.1365s0067.1
  NADH [inside] + 5 H+ [inside] + Ubiquinone-8 [inside] => NAD [inside] + 4 H+ [outside] + Ubiquinol-8 [inside]
NADH dehydrogenase [ubiquinone] flavoprotein 2 (EC 1.6.5.3) (EC 1.6.99.3)
  genes: Cagra.0635s0024.1
  NADH [inside] + 5 H+ [inside] + Ubiquinone-8 [inside] => NAD [inside] + 4 H+ [outside] + Ubiquinol-8 [inside]
NADH dehydrogenase [ubiquinone] iron-sulfur protein 1 (EC 1.6.5.3) (EC 1.6.99.3)
  genes: Cagra.0563s0004.1
  NADH [inside] + 5 H+ [inside] + Ubiquinone-8 [inside] => NAD [inside] + 4 H+ [outside] + Ubiquinol-8 [inside]
NADH dehydrogenase [ubiquinone] iron-sulfur protein 2 (EC 1.6.5.3) (EC 1.6.99.3)
  genes: Cagra.23916s0001.1
  NADH [inside] + 5 H+ [inside] + Ubiquinone-8 [inside] => NAD [inside] + 4 H+ [outside] + Ubiquinol-8 [inside]
NADH dehydrogenase [ubiquinone] iron-sulfur protein 3 (EC 1.6.5.3) (EC 1.6.99.3)
  genes: Cagra.11254s0004.1
  NADH [inside] + 5 H+ [inside] + Ubiquinone-8 [inside] => NAD [inside] + 4 H+ [outside] + Ubiquinol-8 [inside]
NADH dehydrogenase [ubiquinone] iron-sulfur protein 4
  genes: Cagra.0342s0047.1
  NADH [inside] + 5 H+ [inside] + Ubiquinone-8 [inside] => NAD [inside] + 4 H+ [outside] + Ubiquinol-8 [inside]
NADH dehydrogenase [ubiquinone] iron-sulfur protein 5
  genes: Cagra.0551s0025.1, Cagra.0664s0016.1
  NADH [inside] + 5 H+ [inside] + Ubiquinone-8 [inside] => NAD [inside] + 4 H+ [outside] + Ubiquinol-8 [inside]
NADH dehydrogenase [ubiquinone] iron-sulfur protein 6
  genes: Cagra.2098s0079.1
  NADH [inside] + 5 H+ [inside] + Ubiquinone-8 [inside] => NAD [inside] + 4 H+ [outside] + Ubiquinol-8 [inside]
NADH dehydrogenase [ubiquinone] iron-sulfur protein 7 (EC 1.6.5.3) (EC 1.6.99.3)
  genes: Cagra.9801s0009.1
  NADH [inside] + 5 H+ [inside] + Ubiquinone-8 [inside] => NAD [inside] + 4 H+ [outside] + Ubiquinol-8 [inside]
NADH dehydrogenase [ubiquinone] iron-sulfur protein 8 (EC 1.6.5.3) (EC 1.6.99.3)
  genes: Cagra.1361s0048.1, Cagra.0824s0040.1
  NADH [inside] + 5 H+ [inside] + Ubiquinone-8 [inside] => NAD [inside] + 4 H+ [outside] + Ubiquinol-8 [inside]

Class: Energy

MetaCyc pathways covered: aerobic respiration I (cytochrome c); aerobic respiration III (alternative oxidase pathway)